Chorismate biosynthesis in Pseudomonas rhizosphaerae

Class: Metabolic intermediate biosynthesis. Proteins placed by automatic annotation (unreviewed entries).

Sub-pathway: chorismate from D-erythrose 4-phosphate and phosphoenolpyruvate
Step 1 of 7: 3-deoxy-7-phosphoheptulonate synthase (EC 2.5.1.54). Genes: LT40_01885 (A0A089YII8), LT40_12480 (A0A089ZQS8)
  D-erythrose 4-phosphate + phosphoenolpyruvate + H2O = 7-phospho-2-dehydro-3-deoxy-D-arabino-heptonate + phosphate [RHEA:14717]
Step 2 of 7: 3-dehydroquinate synthase (EC 4.2.3.4). Genes: aroB (LT40_14460, A0A089ZR01)
  7-phospho-2-dehydro-3-deoxy-D-arabino-heptonate = 3-dehydroquinate + phosphate [RHEA:21968]
Step 3 of 7: 3-dehydroquinate dehydratase (EC 4.2.1.10). Genes: aroQ (LT40_10555, A0A089ZQK8)
  3-dehydroquinate = 3-dehydroshikimate + H2O [RHEA:21096]
Step 4 of 7: shikimate dehydrogenase (NADP(+)) (EC 1.1.1.25). Genes: aroE (LT40_19550, A0A089YSS0), aroE (LT40_16200, A0A089YT78)
  shikimate + NADP(+) = 3-dehydroshikimate + NADPH + H(+) [RHEA:17737]
Step 5 of 7: shikimate kinase (EC 2.7.1.71). Genes: aroK (LT40_14465, A0A089YVV1)
  shikimate + ATP = 3-phosphoshikimate + ADP + H(+) [RHEA:13121]
Step 6 of 7: 3-phosphoshikimate 1-carboxyvinyltransferase (EC 2.5.1.19). Genes: aroA (LT40_06215, A0A089YN89)
  3-phosphoshikimate + phosphoenolpyruvate = 5-O-(1-carboxyvinyl)-3-phosphoshikimate + phosphate [RHEA:21256]
Step 7 of 7: chorismate synthase (EC 4.2.3.5). Genes: aroC (LT40_01300, A0A089ZPL9)
  5-O-(1-carboxyvinyl)-3-phosphoshikimate = chorismate + phosphate [RHEA:21020]
